Tetrahydrofolate interconversion in Microvirgula aerodenitrificans

Class: One-carbon metabolism. Proteins placed by automatic annotation (unreviewed entries).

Member: glycine hydroxymethyltransferase (EC 2.1.2.1). Genes: glyA (DAI18_01980, A0A2S0P6I3), glyA (DAI18_17435, A0A2S0PE23), trpA (DAI18_17470, A0A2S0PE65)
  (6R)-5,10-methylene-5,6,7,8-tetrahydrofolate + glycine + H2O = (6S)-5,6,7,8-tetrahydrofolate + L-serine [RHEA:15481]
Member: methenyltetrahydrofolate cyclohydrolase (EC 3.5.4.9); methylenetetrahydrofolate dehydrogenase (NADP(+)) (EC 1.5.1.5). Genes: folD (DAI18_11010, A0A2S0PAZ7)
  (6R)-5,10-methenyltetrahydrofolate + H2O = (6R)-10-formyltetrahydrofolate + H(+) [RHEA:23700]
  (6R)-5,10-methylene-5,6,7,8-tetrahydrofolate + NADP(+) = (6R)-5,10-methenyltetrahydrofolate + NADPH [RHEA:22812]
